Phosphate and sulfur in Fictibacillus gelatini DSM 15865
Subsystem of EMBL GEMs Fictibacillus gelatini DSM 15865, a genome-scale metabolic model of Fictibacillus gelatini DSM 15865. It holds 8 reactions and 3 genes.
The model file names no subsystems; reactions are grouped by the subsystem or pathway that their identifiers have in BiGG, VMH, KEGG or MetaCyc, so a group may be only a fragment of its pathway.

- O2 + Ethanesulfonate + Flavin mononucleotide reduced => Acetaldehyde + FMN + H+ + H2O + Sulfite in the cytosol. FMN dependent monooxygenase  ethanesulfonate, encoded by WP_026678260.1.
- 4 H+ + 3 NADPH + Sulfite => 3 H2O + Hydrogen sulfide + 3 NADP+ in the cytosol. Sulfite reductase  NADPH2 (EC 1.8.1.2), encoded by WP_026678147.1 or WP_026678148.1.
- Methanesulfonate + O2 + Flavin mononucleotide reduced => Formaldehyde + FMN + H+ + H2O + Sulfite in the cytosol. FmnRD dependent monooxygenase  methanesulfonate, encoded by WP_026678260.1.
- O2 + Butanesulfonate + Flavin mononucleotide reduced => Butanal + FMN + H+ + H2O + Sulfite in the cytosol. FMN dependent monooxygenase  butanesulfonate, encoded by WP_026678260.1.
- O2 + Flavin mononucleotide reduced + Hexanesulfonate => FMN + H+ + H2O + Sulfite + Hexanal in the cytosol. FMN dependent monooxygenase  hexanesulfonate, encoded by WP_026678260.1.
- O2 + Taurine + Flavin mononucleotide reduced => FMN + H+ + H2O + Sulfite + Aminoacetaldehyde in the cytosol. FMN dependent monooxygenase  taurine, encoded by WP_026678260.1.
- O2 + Flavin mononucleotide reduced + Sulfoacetate => FMN + Glyoxylate + H+ + H2O + Sulfite in the cytosol. FMN dependent monooxygenase  sulfoacetate, encoded by WP_026678260.1.
- O2 + Flavin mononucleotide reduced + Isethionate => FMN + Glycolaldehyde + H+ + H2O + Sulfite in the cytosol. FMN dependent monooxygenase  isethionate, encoded by WP_026678260.1.

Genes: WP_026678260.1, WP_026678147.1, WP_026678148.1